Gut microbiome atlas model msp_1062: Exchange and demand reactions
Organism: unclassified Oscillibacter (metagenomic species pangenome msp_1062)
119 reactions.

Boundary reactions, boundary, both ways: Cl-; Cu2+; Mg; Ca2+; H2O; H2; Fe2+; fe3; L-Alanine; L-Arginine; L-Asparagine; L-Aspartate; L-Cysteine; L-Glutamate; L-Glutamine; L-Histidine; L-Isoleucine; L-Leucine; L-Lysine; L-Methionine; L-Phenylalanine; L-Threonine; L-Tryptophan; L-Tyrosine; L-Valine; Glycine; L-Proline; Mn2+; Co2+; Folate; H+; Zn2+; L-Serine.

Boundary reactions, boundary, closed by default: Sulfate; NH3; O2; H2S; Amylotriose; BIOT; Cytidine; D-Alanine; Deoxyguanosine; Deoxyinosine; Deoxyuridine; D-Serine; Glycerol; GSH; Guanine; Homocysteine; L-Inositol; Ornithine; PPi; XAN; (R)-3-Hydroxybutanoate; 5'-Deoxyadenosine; Citrate; Cys-Gly; Glycolaldehyde; Maltohexaose; Methanol; N-Acetyl-D-glucosamine; Putrescine; Sorbitol; Spermidine; Thiamin; Oxidized glutathione; Adenine; Nicotinamide; D-Glutamate; N-Acetyl-D-mannosamine; Siroheme; Menaquinone 7; 2-Demethylmenaquinone 8; Menaquinone 8; Ubiquinone-8; Neu5Ac; Nicotinamide ribonucleotide; 1,2-Diacyl-sn-glycerol dioctadecanoyl; Amylose; H2O2; Sulfite.

Boundary reactions, boundary, leaves the system: Biomass; Ethanol; Formate; L-Lactate; Propionate; CO2; Acetate; Succinate; (S,S)-2,3-Butanediol; BDOH; Acetaldehyde; Choline; Acetoacetate; Fumarate; indol; Isovaleric acid.

Boundary reactions, boundary, enters the system: Phosphate; D-Glucose; Adenosine; AMP; Deoxyadenosine; D-Ribose; Heme; HYXN; Inosine; LACT; Maltose; Niacin; Pyridoxal; Riboflavin; Sucrose; Thyminose; Uracil; Uridine; PAN; D-Fructose; beta D-Galactose; Starch.